Dimethylallyl diphosphate biosynthesis in Nocardioides anomalus

Class: Isoprenoid biosynthesis. Proteins placed by automatic annotation (unreviewed entries).

Sub-pathway: dimethylallyl diphosphate from (2E)-4-hydroxy-3-methylbutenyl diphosphate
Step 1 of 1: 4-hydroxy-3-methylbut-2-enyl diphosphate reductase (EC 1.17.7.4). Genes: ispH (G5V58_17245, A0A6G6WG36)
  dimethylallyl diphosphate + 2 oxidized [2Fe-2S]-[ferredoxin] + H2O = (2E)-4-hydroxy-3-methylbut-2-enyl diphosphate + 2 reduced [2Fe-2S]-[ferredoxin] + 2 H(+) [RHEA:24825]
  isopentenyl diphosphate + 2 oxidized [2Fe-2S]-[ferredoxin] + H2O = (2E)-4-hydroxy-3-methylbut-2-enyl diphosphate + 2 reduced [2Fe-2S]-[ferredoxin] + 2 H(+) [RHEA:24488]

Sub-pathway: dimethylallyl diphosphate from isopentenyl diphosphate
Step 1 of 1: isopentenyl-diphosphate Delta-isomerase (EC 5.3.3.2). Genes: idi (G5V58_24435, A0A6G6WK55)
  isopentenyl diphosphate = dimethylallyl diphosphate [RHEA:23284]
